Pathway: Arginine biosynthesis - Kribbella soli
KEGG pathway ksl00220
Organism: Kribbella soli (Prokaryotes > Bacteria > Actinomycetota > Kribbella)
Projected from a reference pathway through KEGG orthologs, so not all of it need apply to this organism.
Class: Metabolism > Amino acid metabolism

[Ornithine biosynthesis, glutamate => ornithine (module M00028, complete in this genome)]
Step 1: L-Glutamate => N-Acetyl-L-glutamate. Acetyl-CoA + L-Glutamate <=> CoA + N-Acetyl-L-glutamate (R00259, EC 2.3.1.1). Catalysed by glutamate N-acetyltransferase / amino-acid N-acetyltransferase: argJ (OG809_00065).
Step 2: N-Acetyl-L-glutamate => N-Acetyl-L-glutamate 5-phosphate. ATP + N-Acetyl-L-glutamate <=> ADP + N-Acetyl-L-glutamate 5-phosphate (R02649, EC 2.7.2.8). Catalysed by acetylglutamate kinase: argB (OG809_00060).
Step 3: N-Acetyl-L-glutamate 5-phosphate => N-Acetyl-L-glutamate 5-semialdehyde. N-Acetyl-L-glutamate 5-semialdehyde + Orthophosphate + NADP+ <=> N-Acetyl-L-glutamate 5-phosphate + NADPH + H+ (R03443, EC 1.2.1.38). Catalysed by N-acetyl-gamma-glutamyl-phosphate reductase: argC (OG809_00070).
Step 4: N-Acetyl-L-glutamate 5-semialdehyde => N-Acetylornithine. Reaction R02283. No gene is listed for this step.
Step 5: N-Acetylornithine <=> L-Ornithine. N-Acetylornithine + L-Glutamate <=> L-Ornithine + N-Acetyl-L-glutamate (R02282, EC 2.3.1.35). Catalysed by glutamate N-acetyltransferase / amino-acid N-acetyltransferase: argJ.

[Ornithine-ammonia cycle (module M00978, complete in this genome)]
Step 1: Ammonia => L-Glutamine. ATP + L-Glutamate + Ammonia <=> ADP + Orthophosphate + L-Glutamine (R00253, EC 6.3.1.2). Catalysed by glutamine synthetase: OG809_18195, glnA (OG809_25875), glnA (OG809_26160), OG809_38930.
Step 2: L-Glutamine => Carbamoyl phosphate. 2 ATP + L-Glutamine + HCO3- + H2O <=> 2 ADP + Orthophosphate + L-Glutamate + Carbamoyl phosphate (R00575, EC 6.3.5.5). Catalysed by carbamoyl-phosphate synthase large subunit: carB (OG809_37175); carbamoyl-phosphate synthase small subunit: carA (OG809_37180).
Step 3: Carbamoyl phosphate => L-Citrulline. Carbamoyl phosphate + L-Ornithine <=> Orthophosphate + L-Citrulline (R01398, EC 2.1.3.3). Catalysed by ornithine carbamoyltransferase: argF (OG809_00050).
Step 4: L-Citrulline => N-(L-Arginino)succinate. ATP + L-Citrulline + L-Aspartate <=> AMP + Diphosphate + N-(L-Arginino)succinate (R01954, EC 6.3.4.5). Catalysed by argininosuccinate synthase: argG (OG809_27870).
Step 5: N-(L-Arginino)succinate => L-Arginine. Reaction R01086. No gene is listed for this step.
Step 6: L-Arginine => CO2 + Ammonia. Reaction R13308. No gene is listed for this step.

[Further reactions]
- L-Glutamine => Ammonia. L-Glutamine + H2O <=> L-Glutamate + Ammonia (R00256, EC 3.5.1.2, 6.3.5.5). Catalysed by glutaminase: glsA (OG809_35550), glsA (OG809_41090); carbamoyl-phosphate synthase large subunit: carB; carbamoyl-phosphate synthase small subunit: carA; phosphoribosylformylglycinamidine synthase subunit PurQ / glutaminase: purQ (OG809_09120).
- Urea-1-carboxylate => CO2. Urea-1-carboxylate + H2O <=> 2 CO2 + 2 Ammonia (R00005, EC 3.5.1.54). Catalysed by allophanate hydrolase: atzF (OG809_26730).
- Urea => Ammonia + HCO3-. Urea + 2 H2O <=> HCO3- + 2 Ammonia (R13420, EC 3.5.1.5). Catalysed by urease subunit beta: ureB (OG809_31190).
- 2-Oxoglutarate => L-Glutamate. L-Aspartate + 2-Oxoglutarate <=> Oxaloacetate + L-Glutamate (R00355, EC 2.6.1.1). Catalysed by aspartate aminotransferase: OG809_06500.

[Modules complete in this genome]
- Ornithine biosynthesis, glutamate => ornithine (M00028)
- Ornithine-ammonia cycle (M00978)
